One subsystem of EMBL GEMs Thioalkalivibrio paradoxus ARh 1, a genome-scale metabolic model of Thioalkalivibrio paradoxus ARh 1: 4 reactions and 5 genes.
The model file names no subsystems; reactions are grouped by the subsystem or pathway that their identifiers have in BiGG, VMH, KEGG or MetaCyc, so a group may be only a fragment of its pathway.

- Fumarate + Menaquinol 6 → Succinate + Menaquinone 6 in the cytosol. FRD5 (EC 1.3.99.1), encoded by WP_006748191.1 and WP_006748192.1 and WP_006748193.1.
- ATP + Bicarbonate + Pyruvate → ADP + H+ + Oxaloacetate + Phosphate in the cytosol. Pyruvate carboxylase (EC 6.4.1.1), encoded by WP_006747713.1.
- NAD+ + Dihydrolipoamide → H+ + NADH + Lipoamide in the cytosol. Pyruvate dehydrogenase (dihydrolipoamide dehydrogenase) reversible (EC 1.8.1.4), no gene assigned.
- 2-Oxoglutarate + H+ + Lipoamide ⇌ CO2 + S Succinyldihydrolipoamide in the cytosol. Oxoglutarate dehydrogenase (lipoamide) (EC 1.2.4.2), encoded by WP_006746616.1.

Subsystem: TCA cycle